# Phenylalanine metabolism - Roseibium porphyridii
KEGG pathway rpop00360
Organism: Roseibium porphyridii (Prokaryotes > Bacteria > Alphaproteobacteria > Roseibium)
The steps and any description are KEGG's general ones. This genome's genes are matched to them by orthology.
Class: Metabolism > Amino acid metabolism

Phenylacetate degradation, phenylaxetate => acetyl-CoA/succinyl-CoA (module M00878, partly present)
(1) Phenylacetic acid => Phenylacetyl-CoA. ATP + Phenylacetic acid + CoA <=> AMP + Diphosphate + Phenylacetyl-CoA (R02539, EC 6.2.1.30). Catalysed by phenylacetate-CoA ligase: paaF (K1718_15610).
(2) Phenylacetyl-CoA => 2-(1,2-Epoxy-1,2-dihydrophenyl)acetyl-CoA. Phenylacetyl-CoA + Oxygen + NADPH + H+ <=> 2-(1,2-Epoxy-1,2-dihydrophenyl)acetyl-CoA + H2O + NADP+ (R09838, EC 1.14.13.149). Catalysed by ring-1,2-phenylacetyl-CoA epoxidase subunit PaaA: paaA (K1718_15645); ring-1,2-phenylacetyl-CoA epoxidase subunit PaaB: paaB (K1718_15635); ring-1,2-phenylacetyl-CoA epoxidase subunit PaaC: paaC (K1718_15630); ring-1,2-phenylacetyl-CoA epoxidase subunit PaaD: paaJ (K1718_15625); ring-1,2-phenylacetyl-CoA epoxidase subunit PaaE: paaK (K1718_15620).
(3) 2-(1,2-Epoxy-1,2-dihydrophenyl)acetyl-CoA <=> 2-Oxepin-2(3H)-ylideneacetyl-CoA (R09837, EC 5.3.3.18). Catalysed by 2-(1,2-epoxy-1,2-dihydrophenyl)acetyl-CoA isomerase: paaG (K1718_15600).
(4) 2-Oxepin-2(3H)-ylideneacetyl-CoA => 3-Oxo-5,6-dehydrosuberyl-CoA semialdehyde. 2-Oxepin-2(3H)-ylideneacetyl-CoA + H2O <=> 3-Oxo-5,6-dehydrosuberyl-CoA semialdehyde (R09836, EC 3.3.2.12). Catalysed by oxepin-CoA hydrolase / 3-oxo-5,6-dehydrosuberyl-CoA semialdehyde dehydrogenase: paaZ (K1718_15615).
(5) 3-Oxo-5,6-dehydrosuberyl-CoA semialdehyde => 3-Oxo-5,6-dehydrosuberyl-CoA. 3-Oxo-5,6-dehydrosuberyl-CoA semialdehyde + NADP+ + H2O <=> 3-Oxo-5,6-dehydrosuberyl-CoA + NADPH + H+ (R09820, EC 1.2.1.91). Catalysed by oxepin-CoA hydrolase / 3-oxo-5,6-dehydrosuberyl-CoA semialdehyde dehydrogenase: paaZ.
(6) 3-Oxo-5,6-dehydrosuberyl-CoA => 5-Carboxy-2-pentenoyl-CoA. 3-Oxo-5,6-dehydrosuberyl-CoA + CoA <=> 5-Carboxy-2-pentenoyl-CoA + Acetyl-CoA (R09839, EC 2.3.1.223). Catalysed by 2-(1,2-epoxy-1,2-dihydrophenyl)acetyl-CoA isomerase: paaG.
(7) 5-Carboxy-2-pentenoyl-CoA => (3S)-3-Hydroxyadipyl-CoA. 5-Carboxy-2-pentenoyl-CoA + H2O <=> (3S)-3-Hydroxyadipyl-CoA (R06942, EC 4.2.1.17). Catalysed by enoyl-CoA hydratase: K1718_27115.
(8) (3S)-3-Hydroxyadipyl-CoA => 3-Oxoadipyl-CoA. (3S)-3-Hydroxyadipyl-CoA + NAD+ <=> 3-Oxoadipyl-CoA + NADH + H+ (R06941, EC 1.1.1.157). Catalysed by 3-hydroxybutyryl-CoA dehydrogenase: K1718_02550, K1718_07985, K1718_09410.
(9) 3-Oxoadipyl-CoA => Succinyl-CoA. Reaction R00829. No gene is listed for this step.

Further reactions
  trans-Cinnamate => cis-3-(3-Carboxyethenyl)-3,5-cyclohexadiene-1,2-diol. trans-Cinnamate + Oxygen + NADH + H+ <=> cis-3-(3-Carboxyethenyl)-3,5-cyclohexadiene-1,2-diol + NAD+ (R06783, EC 1.14.12.19). Catalysed by 3-phenylpropionate/trans-cinnamate dioxygenase ferredoxin reductase component: K1718_04190.
  trans-3-Hydroxycinnamate => trans-2,3-Dihydroxycinnamate. trans-3-Hydroxycinnamate + Oxygen + NADH + H+ <=> trans-2,3-Dihydroxycinnamate + H2O + NAD+ (R06787, EC 1.14.13.127). Catalysed by 3-(3-hydroxy-phenyl)propionate hydroxylase: K1718_20380.
  4-Hydroxy-2-oxopentanoate => Acetaldehyde. Acetaldehyde + Pyruvate <=> 4-Hydroxy-2-oxopentanoate (R00750, EC 4.1.3.39). Catalysed by 4-hydroxy 2-oxovalerate aldolase: K1718_24915.
  3-(3-Hydroxyphenyl)propanoic acid => 3-(2,3-Dihydroxyphenyl)propanoate. 3-(3-Hydroxyphenyl)propanoic acid + Oxygen + NADH + H+ <=> 3-(2,3-Dihydroxyphenyl)propanoate + H2O + NAD+ (R06786, EC 1.14.13.127). Catalysed by 3-(3-hydroxy-phenyl)propionate hydroxylase: K1718_20380.
  Phenylpropanoate => cis-3-(Carboxy-ethyl)-3,5-cyclo-hexadiene-1,2-diol. Phenylpropanoate + Oxygen + NADH + H+ <=> cis-3-(Carboxy-ethyl)-3,5-cyclo-hexadiene-1,2-diol + NAD+ (R06782, EC 1.14.12.19). Catalysed by 3-phenylpropionate/trans-cinnamate dioxygenase ferredoxin reductase component: K1718_04190.
  Phenylacetyl-CoA => Phenylacetic acid. Phenylacetyl-CoA + H2O <=> Phenylacetic acid + CoA (R09840, EC 3.1.2.-). Catalysed by acyl-CoA thioesterase: paaI (K1718_15605).
  Phenylpyruvate <=> L-Phenylalanine. L-Phenylalanine + 2-Oxoglutarate <=> Phenylpyruvate + L-Glutamate (R00694, EC 2.6.1.1, 2.6.1.9). Catalysed by aspartate aminotransferase: K1718_09105; histidinol-phosphate aminotransferase: hisC (K1718_03075).
  Phenylpyruvate => 2-Hydroxyphenylacetate. Phenylpyruvate + Oxygen <=> 2-Hydroxyphenylacetate + CO2 (R01372, EC 1.13.11.27). Catalysed by 4-hydroxyphenylpyruvate dioxygenase: hppD (K1718_01635).
  D-Phenylalanine <=> Phenylpyruvate. D-Phenylalanine + 2-Oxoglutarate <=> Phenylpyruvate + D-Glutamate (R01582, EC 2.6.1.21). Catalysed by D-alanine transaminase: K1718_14900.
  L-Phenylalanine => 2-Phenylacetamide. L-Phenylalanine + Oxygen <=> 2-Phenylacetamide + CO2 (R00698, EC 1.11.1.21). Catalysed by catalase-peroxidase: katG (K1718_20580).
